One subsystem of EMBL GEMs Streptomyces scabiei 87 22, a genome-scale metabolic model of Streptomyces scabiei 87 22: 155 reactions and 95 genes.
The model file names no subsystems; reactions are grouped by the subsystem or pathway that their identifiers have in BiGG, VMH, KEGG or MetaCyc, so a group may be only a fragment of its pathway.

reaction | equation | compartment | EC | gene rule | PMID
1,2 diacylglycerol transport via flipping (periplasm to cytoplasm, n-C12:0) | 1,2-Diacyl-sn-glycerol (didodecanoyl, n-C12:0) [periplasm] → 1,2-Diacyl-sn-glycerol (didodecanoyl, n-C12:0) [cytosol] | several | - | - | -
1,2 diacylglycerol transport via flipping (periplasm to cytoplasm, n-C14:0) | 1,2-Diacyl-sn-glycerol (ditetradecanoyl, n-C14:0) [periplasm] → 1,2-Diacyl-sn-glycerol (ditetradecanoyl, n-C14:0) [cytosol] | several | - | - | -
1,2 diacylglycerol transport via flipping (periplasm to cytoplasm, n-C14:1) | 1,2-Diacyl-sn-glycerol (ditetradec-7-enoyl, n-C14:1) [periplasm] → 1,2-Diacyl-sn-glycerol (ditetradec-7-enoyl, n-C14:1) [cytosol] | several | - | - | -
1,2 diacylglycerol transport via flipping (periplasm to cytoplasm, n-C16:0) | 1,2-Diacyl-sn-glycerol (dihexadecanoyl, n-C16:0) [periplasm] → 1,2-Diacyl-sn-glycerol (dihexadecanoyl, n-C16:0) [cytosol] | several | - | - | -
1,2 diacylglycerol transport via flipping (periplasm to cytoplasm, n-C16:1) | 1,2-Diacyl-sn-glycerol (dihexadec-9-enoyl, n-C16:1) [periplasm] → 1,2-Diacyl-sn-glycerol (dihexadec-9-enoyl, n-C16:1) [cytosol] | several | - | - | -
1,2 diacylglycerol transport via flipping (periplasm to cytoplasm, n-C18:0) | 1,2-Diacyl-sn-glycerol (dioctadecanoyl, n-C18:0) [periplasm] → 1,2-Diacyl-sn-glycerol (dioctadecanoyl, n-C18:0) [cytosol] | several | - | - | -
1,2 diacylglycerol transport via flipping (periplasm to cytoplasm, n-C18:1) | 1,2-Diacyl-sn-glycerol (dioctadec-11-enoyl, n-C18:1) [periplasm] → 1,2-Diacyl-sn-glycerol (dioctadec-11-enoyl, n-C18:1) [cytosol] | several | - | - | -
2-Acyl-sn-glycero-3-phosphoethanolamine (n-C12:0) transporter via facilitated diffusion (periplasm) | 2-Acyl-sn-glycero-3-phosphoethanolamine (n-C12:0) [periplasm] → 2-Acyl-sn-glycero-3-phosphoethanolamine (n-C12:0) [cytosol] | several | - | - | -
2-Acyl-sn-glycero-3-phosphoethanolamine (n-C14:0) transporter via facilitated diffusion (periplasm) | 2-Acyl-sn-glycero-3-phosphoethanolamine (n-C14:0) [periplasm] → 2-Acyl-sn-glycero-3-phosphoethanolamine (n-C14:0) [cytosol] | several | - | - | -
2-Acyl-sn-glycero-3-phosphoethanolamine (n-C14:1) transporter via facilitated diffusion (periplasm) | 2-Acyl-sn-glycero-3-phosphoethanolamine (n-C14:1) [periplasm] → 2-Acyl-sn-glycero-3-phosphoethanolamine (n-C14:1) [cytosol] | several | - | - | -
2-Acyl-sn-glycero-3-phosphoethanolamine (n-C16:0) transporter via facilitated diffusion (periplasm) | 2-Acyl-sn-glycero-3-phosphoethanolamine (n-C16:0) [periplasm] → 2-Acyl-sn-glycero-3-phosphoethanolamine (n-C16:0) [cytosol] | several | - | - | -
2-Acyl-sn-glycero-3-phosphoethanolamine (n-C16:1) transporter via facilitated diffusion (periplasm) | 2-Acyl-sn-glycero-3-phosphoethanolamine (n-C16:1) [periplasm] → 2-Acyl-sn-glycero-3-phosphoethanolamine (n-C16:1) [cytosol] | several | - | - | -
2-Acyl-sn-glycero-3-phosphoethanolamine (n-C18:0) transporter via facilitated diffusion (periplasm) | 2-Acyl-sn-glycero-3-phosphoethanolamine (n-C18:0) [periplasm] → 2-Acyl-sn-glycero-3-phosphoethanolamine (n-C18:0) [cytosol] | several | - | - | -
2-Acyl-sn-glycero-3-phosphoethanolamine (n-C18:1) transporter via facilitated diffusion (periplasm) | 2-Acyl-sn-glycero-3-phosphoethanolamine (n-C18:1) [periplasm] → 2-Acyl-sn-glycero-3-phosphoethanolamine (n-C18:1) [cytosol] | several | - | - | -
2-Acyl-sn-glycero-3-phosphoglycerol (n-C12:0) transporter via facilitated diffusion (periplasm) | 2-Acyl-sn-glycero-3-phosphoglycerol (n-C12:0) [periplasm] → 2-Acyl-sn-glycero-3-phosphoglycerol (n-C12:0) [cytosol] | several | - | - | -
2-Acyl-sn-glycero-3-phosphoglycerol (n-C14:0) transporter via facilitated diffusion (periplasm) | 2-Acyl-sn-glycero-3-phosphoglycerol (n-C14:0) [periplasm] → 2-Acyl-sn-glycero-3-phosphoglycerol (n-C14:0) [cytosol] | several | - | - | -
2-Acyl-sn-glycero-3-phosphoglycerol (n-C14:1) transporter via facilitated diffusion (periplasm) | 2-Acyl-sn-glycero-3-phosphoglycerol (n-C14:1) [periplasm] → 2-Acyl-sn-glycero-3-phosphoglycerol (n-C14:1) [cytosol] | several | - | - | -
2-Acyl-sn-glycero-3-phosphoglycerol (n-C16:1) transporter via facilitated diffusion (periplasm) | 2-Acyl-sn-glycero-3-phosphoglycerol (n-C16:1) [periplasm] → 2-Acyl-sn-glycero-3-phosphoglycerol (n-C16:1) [cytosol] | several | - | - | -
2-Acyl-sn-glycero-3-phosphoglycerol (n-C18:1) transporter via facilitated diffusion (periplasm) | 2-Acyl-sn-glycero-3-phosphoglycerol (n-C18:1) [periplasm] → 2-Acyl-sn-glycero-3-phosphoglycerol (n-C18:1) [cytosol] | several | - | - | -
H+/Isovalerate symport (periplasm) | H+ [periplasm] + 3-Methylbutanoic acid [periplasm] → H+ [cytosol] + 3-Methylbutanoic acid [cytosol] | several | - | ACSCB3_RS06445 | -
Na+/Isovalerate symport (periplasm) | Sodium [periplasm] + 3-Methylbutanoic acid [periplasm] → Sodium [cytosol] + 3-Methylbutanoic acid [cytosol] | several | - | ACSCB3_RS06445 | -
4-hydroxybenzoaldehyde transport in via proton symport  (periplasm) | H+ [periplasm] + 4-Hydroxybenzaldehyde [periplasm] → H+ [cytosol] + 4-Hydroxybenzaldehyde [cytosol] | several | - | - | -
4 hydroxyphenylacetate transport in via proton symport periplasm | H+ [periplasm] + 4-Hydroxyphenylacetate [periplasm] → H+ [cytosol] + 4-Hydroxyphenylacetate [cytosol] | several | - | ACSCB3_RS35825 | -
4-aminobutyrate transport in via proton symport (periplasm) | 4-Aminobutanoate [periplasm] + H+ [periplasm] → 4-Aminobutanoate [cytosol] + H+ [cytosol] | several | - | WP_013003566.1 or WP_037726494.1 | -
Acetate reversible transport via proton symport (periplasm) | Acetate [periplasm] + H+ [periplasm] ⇌ Acetate [cytosol] + H+ [cytosol] | several | - | ACSCB3_RS06445 or ACSCB3_RS05225 | -
Na+/Acetate symport (periplasm) | Acetate [periplasm] + Sodium [periplasm] ⇌ Acetate [cytosol] + Sodium [cytosol] | several | - | ACSCB3_RS06445 | -
Adenine transport via proton symport (reversible) (periplasm) | Adenine [periplasm] + H+ [periplasm] ⇌ Adenine [cytosol] + H+ [cytosol] | several | - | ACSCB3_RS20025 | -
D-alanyl-D-alanine (DalaDala) transport via ABC system (periplasm) | ATP [cytosol] + H2O [cytosol] + D-Alanyl-D-alanine [periplasm] → ADP [cytosol] + D-Alanyl-D-alanine [cytosol] + H+ [cytosol] + Phosphate [cytosol] | several | - | (ACSCB3_RS31575 and ACSCB3_RS29755 and ACSCB3_RS29750 and ACSCB3_RS29730 and ACSCB3_RS02090) or (ACSCB3_RS29755 and ACSCB3_RS29750 and ACSCB3_RS29740 and ACSCB3_RS29730 and ACSCB3_RS27720) or (ACSCB3_RS29755 and ACSCB3_RS29740 and ACSCB3_RS29730 and ACSCB3_RS29705 and ACSCB3_RS02090) or (ACSCB3_RS29750 and ACSCB3_RS29740 and ACSCB3_RS29730 and ACSCB3_RS27720 and WP_086022941.1) | -
L-alanine transport in via proton symport (periplasm) | L-Alanine [periplasm] + H+ [periplasm] → L-Alanine [cytosol] + H+ [cytosol] | several | - | ACSCB3_RS17520 | -
Allantoin transport in via proton symport (periplasm) | Allantoin [periplasm] + H+ [periplasm] ⇌ Allantoin [cytosol] + H+ [cytosol] | several | - | ACSCB3_RS11885 | -
L-asparagine reversible transport via proton symport (periplasm) | L-Asparagine [periplasm] + H+ [periplasm] ⇌ L-Asparagine [cytosol] + H+ [cytosol] | several | - | ACSCB3_RS03520 | -
Arsenite efflux via ATP hydrolysis (periplasm) | Arsenite [cytosol] + ATP [cytosol] + H2O [cytosol] → ADP [cytosol] + H+ [cytosol] + Phosphate [cytosol] + Arsenite [periplasm] | several | 3.6.3.16 | ACSCB3_RS39570 | -
Arsenate reversible transport via symport (periplasm) | H+ [periplasm] + Arsenate [periplasm] ⇌ Arsenate [cytosol] + H+ [cytosol] | several | - | ACSCB3_RS20830 | -
Aspartate transport via proton symport (2 H) (periplasm) | L-Aspartate [periplasm] + 2 H+ [periplasm] → L-Aspartate [cytosol] + 2 H+ [cytosol] | several | - | ACSCB3_RS05225 | -
Beta-alanine transport in via proton symport (periplasm) | Beta-Alanine [periplasm] + H+ [periplasm] → Beta-Alanine [cytosol] + H+ [cytosol] | several | - | ACSCB3_RS17520 | -
Butanol transport via proton symport (periplasm) | H+ [periplasm] + Butanol [periplasm] ⇌ H+ [cytosol] + Butanol [cytosol] | several | - | - | -
Butanesulfonate transport via ABC system (periplasm) | ATP [cytosol] + H2O [cytosol] + Butanesulfonate [periplasm] → ADP [cytosol] + Butanesulfonate [cytosol] + H+ [cytosol] + Phosphate [cytosol] | several | - | (ACSCB3_RS35035 and WP_012999829.1 and ACSCB3_RS35030) or (WP_013001501.1 and ACSCB3_RS15990 and ACSCB3_RS15980) or (ACSCB3_RS15990 and ACSCB3_RS15980 and ACSCB3_RS37220) or (ACSCB3_RS15990 and ACSCB3_RS15980 and WP_041669750.1) | -
Butyrate transport via proton symport, reversible (periplasm) | Butyrate (n-C4:0) [periplasm] + H+ [periplasm] ⇌ Butyrate (n-C4:0) [cytosol] + H+ [cytosol] | several | - | ACSCB3_RS06445 | -
Butyrate transport via sodium symport (periplasm) | Butyrate (n-C4:0) [periplasm] + Sodium [periplasm] → Butyrate (n-C4:0) [cytosol] + Sodium [cytosol] | several | - | ACSCB3_RS06445 | -
Benzyl alcohol transport in via proton symport (periplasm) | H+ [periplasm] + Benzyl alcohol [periplasm] → H+ [cytosol] + Benzyl alcohol [cytosol] | several | - | - | -
Benzoate transport in via proton symport (periplasm) | H+ [periplasm] + Benzoate [periplasm] → H+ [cytosol] + Benzoate [cytosol] | several | - | ACSCB3_RS17330 or ACSCB3_RS05225 | -
Calcium transport via ABC system (periplasm) | ATP [cytosol] + H2O [cytosol] + Calcium [periplasm] → ADP [cytosol] + Calcium [cytosol] + H+ [cytosol] + Phosphate [cytosol] | several | 3.6.3.8 | WP_013002717.1 | -
Cellobiose transport via PEPPyr PTS | Phosphoenolpyruvate [cytosol] + Cellobiose [extracellular space] → Pyruvate [cytosol] + 6pgg c [cytosol] | several | - | - | -
Pyruvate reversible transport via proton symport (periplasm) | H+ [periplasm] + Pyruvate [periplasm] ⇌ H+ [cytosol] + Pyruvate [cytosol] | several | - | ACSCB3_RS06445 | -
L-Cysteinylglycine (Cys-Gly) transport via ABC system (periplasm) | ATP [cytosol] + H2O [cytosol] + Cys-Gly [periplasm] → ADP [cytosol] + Cys-Gly [cytosol] + H+ [cytosol] + Phosphate [cytosol] | several | - | (ACSCB3_RS31575 and ACSCB3_RS29755 and ACSCB3_RS29750 and ACSCB3_RS29730 and ACSCB3_RS02090) or (ACSCB3_RS29755 and ACSCB3_RS29750 and ACSCB3_RS29740 and ACSCB3_RS29730 and ACSCB3_RS27720) or (ACSCB3_RS29755 and ACSCB3_RS29740 and ACSCB3_RS29730 and ACSCB3_RS29705 and ACSCB3_RS02090) or (ACSCB3_RS29750 and ACSCB3_RS29740 and ACSCB3_RS29730 and ACSCB3_RS27720 and WP_086022941.1) | -
Chitobiose transport via PEP:Pyr PTS (periplasm) | Phosphoenolpyruvate [cytosol] + N,N'-diacetylchitobiose [periplasm] → Diacetylchitobiose-6-phosphate [cytosol] + Pyruvate [cytosol] | several | - | ptsP | -
CITt kt | Citrate [periplasm] + H+ [periplasm] → Citrate [cytosol] + H+ [cytosol] | several | - | WP_078580038.1 | -
CO2 transporter via diffusion (periplasm) | CO2 [periplasm] ⇌ CO2 [cytosol] | several | - | none (spontaneous) | -
D-alanine transport in via proton symport (periplasm) | D-Alanine [periplasm] + H+ [periplasm] → D-Alanine [cytosol] + H+ [cytosol] | several | - | ACSCB3_RS17520 | -
D-arabinose transport via proton antiport (periplasm) | H+ [periplasm] + D Arabinose [cytosol] → H+ [cytosol] + D Arabinose [periplasm] | several | - | WP_013002274.1 or WP_078580063.1 | -
Deoxycytidine transport in via proton symport (periplasm) | Deoxycytidine [periplasm] + H+ [periplasm] → Deoxycytidine [cytosol] + H+ [cytosol] | several | - | - | -
D-serine transport in via proton symport (periplasm) | H+ [periplasm] + D-Serine [periplasm] → H+ [cytosol] + D-Serine [cytosol] | several | - | ACSCB3_RS17520 | -
Ethanesulfonate transport via ABC system (periplasm) | ATP [cytosol] + H2O [cytosol] + Ethanesulfonate [periplasm] → ADP [cytosol] + Ethanesulfonate [cytosol] + H+ [cytosol] + Phosphate [cytosol] | several | - | (ACSCB3_RS37230 and WP_013001502.1 and ACSCB3_RS37220) or (ACSCB3_RS37230 and ACSCB3_RS15990 and WP_041669750.1) or (ACSCB3_RS35035 and WP_012999829.1 and ACSCB3_RS35030) or (WP_013001501.1 and ACSCB3_RS15990 and ACSCB3_RS15980) or (ACSCB3_RS15990 and ACSCB3_RS15980 and ACSCB3_RS37220) or (ACSCB3_RS15990 and ACSCB3_RS15980 and WP_041669750.1) | -
Ethanol reversible transport via diffusion (periplasm) | Ethanol [periplasm] ⇌ Ethanol [cytosol] | several | - | none (spontaneous) | -
Fatty-acid--CoA ligase (isobutanoate transport via vectoral Co-A coupling) | ATP [cytosol] + CoA [cytosol] + H+ [periplasm] + Isobutyrate [periplasm] → AMP [cytosol] + H+ [cytosol] + Diphosphate [cytosol] + Isobutyryl-CoA [cytosol] | several | - | ACSCB3_RS14815 | -
Fatty-acid--CoA ligase (butanoate transport via vectoral Co-A coupling) | ATP [cytosol] + CoA [cytosol] + Butyrate (n-C4:0) [periplasm] + H+ [periplasm] → AMP [cytosol] + Butanoyl-CoA [cytosol] + H+ [cytosol] + Diphosphate [cytosol] | several | - | ACSCB3_RS14815 | -
Fatty-acid--CoA ligase (isovalerate transport via vectoral Co-A coupling) | ATP [cytosol] + CoA [cytosol] + H+ [periplasm] + 3-Methylbutanoic acid [periplasm] → AMP [cytosol] + H+ [cytosol] + Diphosphate [cytosol] + Isovaleryl-CoA [cytosol] | several | - | ACSCB3_RS14815 | -
Iron (II) transport via ABC system (GTP) (periplasm) | GTP [cytosol] + H2O [cytosol] + Fe2+ [periplasm] → Fe2+ [cytosol] + GDP [cytosol] + H+ [cytosol] + Phosphate [cytosol] | several | - | obgE | -
Iron (III) transport via ABC system (GTP) (periplasm) | GTP [cytosol] + H2O [cytosol] + Fe3+ [periplasm] → Fe3+ [cytosol] + GDP [cytosol] + H+ [cytosol] + Phosphate [cytosol] | several | - | obgE | -
Enterochelin transport2 via ABC system periplasm | ATP [cytosol] + Enterochelin [cytosol] + H2O [cytosol] → ADP [cytosol] + H+ [cytosol] + Phosphate [cytosol] + Enterochelin [periplasm] | several | - | WP_041669735.1 | -
Enterochelin transport (secretion) | Enterochelin [cytosol] + H+ [periplasm] → H+ [cytosol] + Enterochelin [periplasm] | several | - | WP_078580218.1 or WP_086022915.1 | -
Fumarate transport via proton symport (2 H) (periplasm) | Fumarate [periplasm] + 2 H+ [periplasm] → Fumarate [cytosol] + 2 H+ [cytosol] | several | - | ACSCB3_RS05225 | -
D-galactose transport via ABC system (periplasm) | ATP [cytosol] + H2O [cytosol] + D-Galactose [periplasm] → ADP [cytosol] + D-Galactose [cytosol] + H+ [cytosol] + Phosphate [cytosol] | several | 3.6.3.17 | (WP_013003963.1 and WP_013003964.1 and ACSCB3_RS14485 and yjfF) or (WP_013003964.1 and WP_037723175.1 and ACSCB3_RS14485 and yjfF) | -
D-galacturonate transport via proton symport, reversible (periplasm) | D-Galacturonate [periplasm] + H+ [periplasm] ⇌ D-Galacturonate [cytosol] + H+ [cytosol] | several | - | WP_013003894.1 | -
D-gluconate transport via proton symport, reversible (periplasm) | D-Gluconate [periplasm] + H+ [periplasm] ⇌ D-Gluconate [cytosol] + H+ [cytosol] | several | - | ACSCB3_RS09980 | -
D-glucose transport in via proton symport (periplasm) | D-Glucose [periplasm] + H+ [periplasm] → D-Glucose [cytosol] + H+ [cytosol] | several | - | WP_013000423.1 | -
D-glucuronate transport via proton symport, reversible (periplasm) | D-Glucuronate [periplasm] + H+ [periplasm] ⇌ D-Glucuronate [cytosol] + H+ [cytosol] | several | - | WP_013003894.1 | -
Glycerol transport via channel (periplasm) | Glycerol [cytosol] ⇌ Glycerol [periplasm] | several | - | none (spontaneous) | -
Glycine transport in via proton symport (periplasm) | Glycine [periplasm] + H+ [periplasm] → Glycine [cytosol] + H+ [cytosol] | several | - | ACSCB3_RS17520 | -
Guanosine transport in via proton symport (periplasm) | Guanosine [periplasm] + H+ [periplasm] → Guanosine [cytosol] + H+ [cytosol] | several | - | - | -
H2O transport via diffusion (periplasm) | H2O [periplasm] ⇌ H2O [cytosol] | several | - | WP_013000194.1 (can also be spontaneous) | -
Hydrogen transport diffusion (periplasm) | H2 [periplasm] ⇌ H2 [cytosol] | several | - | none (spontaneous) | -
Hexanoate transport via proton symport, reversible (periplasm) | H+ [periplasm] + Hexanoate (n-C6:0) [periplasm] ⇌ H+ [cytosol] + Hexanoate (n-C6:0) [cytosol] | several | - | - | -
L-histidine transport via ABC system (periplasm) | ATP [cytosol] + H2O [cytosol] + L-Histidine [periplasm] → ADP [cytosol] + H+ [cytosol] + L-Histidine [cytosol] + Phosphate [cytosol] | several | 3.6.3.21 | ACSCB3_RS37065 and ACSCB3_RS30475 | -
ICITt kt | H+ [periplasm] + Isocitrate [periplasm] ⇌ H+ [cytosol] + Isocitrate [cytosol] | several | - | WP_078580038.1 | -
Na+/myo-inositol symporter (periplasm) | Myo-Inositol [periplasm] + Sodium [periplasm] → Myo-Inositol [cytosol] + Sodium [cytosol] | several | - | WP_013002840.1 | -
Isethionate transport via ABC system (periplasm) | ATP [cytosol] + H2O [cytosol] + Isethionic acid [periplasm] → ADP [cytosol] + H+ [cytosol] + Isethionic acid [cytosol] + Phosphate [cytosol] | several | - | (ACSCB3_RS37230 and WP_013001502.1 and ACSCB3_RS37220) or (ACSCB3_RS37230 and ACSCB3_RS15990 and WP_041669750.1) or (ACSCB3_RS35035 and WP_012999829.1 and ACSCB3_RS35030) or (WP_013001501.1 and ACSCB3_RS15990 and ACSCB3_RS15980) or (ACSCB3_RS15990 and ACSCB3_RS15980 and ACSCB3_RS37220) or (ACSCB3_RS15990 and ACSCB3_RS15980 and WP_041669750.1) | -
Lactose transport via proton aniport (periplasm) | Lactose [cytosol] + H+ [periplasm] → H+ [cytosol] + Lactose [periplasm] | several | - | WP_013002274.1 | -
L-cysteate transport via ABC system (periplasm) | ATP [cytosol] + H2O [cytosol] + L-Cysteate [periplasm] → ADP [cytosol] + H+ [cytosol] + Phosphate [cytosol] + L-Cysteate [cytosol] | several | - | ACSCB3_RS35035 and WP_012999829.1 and ACSCB3_RS35030 | -
Malate transport via proton symport (2 H) (periplasm) | 2 H+ [periplasm] + L-Malate [periplasm] → 2 H+ [cytosol] + L-Malate [cytosol] | several | - | ACSCB3_RS05225 | -
Methanol reversible transport via diffusion (periplasm) | Methanol [periplasm] ⇌ Methanol [cytosol] | several | - | none (spontaneous) | -
S-methylmethionine permease (periplasm) | H+ [periplasm] + S-Methyl-L-methionine [periplasm] → H+ [cytosol] + S-Methyl-L-methionine [cytosol] | several | - | ACSCB3_RS01400 | -
Methanesulfonate transport via ABC system (periplasm) | ATP [cytosol] + H2O [cytosol] + Methanesulfonate [periplasm] → ADP [cytosol] + H+ [cytosol] + Methanesulfonate [cytosol] + Phosphate [cytosol] | several | - | (ACSCB3_RS37230 and WP_013001502.1 and ACSCB3_RS37220) or (ACSCB3_RS37230 and ACSCB3_RS15990 and WP_041669750.1) or (ACSCB3_RS35035 and WP_012999829.1 and ACSCB3_RS35030) or (WP_013001501.1 and ACSCB3_RS15990 and ACSCB3_RS15980) or (ACSCB3_RS15990 and ACSCB3_RS15980 and ACSCB3_RS37220) or (ACSCB3_RS15990 and ACSCB3_RS15980 and WP_041669750.1) | -
Nitrate transport in via proton symport (periplasm) | H+ [periplasm] + Nitrate [periplasm] → H+ [cytosol] + Nitrate [cytosol] | several | - | - | -
Oxaloacetate transport via proton symport 2 H  periplasm | 2 H+ [periplasm] + Oxaloacetate [periplasm] → 2 H+ [cytosol] + Oxaloacetate [cytosol] | several | - | WP_037722802.1 or ACSCB3_RS05225 | -
Orotate transport via proton symport (2 H) (periplasm) | 2 H+ [periplasm] + Orotate [periplasm] → 2 H+ [cytosol] + Orotate [cytosol] | several | - | ACSCB3_RS05225 | -
Oxalate:Formate antiporter (periplasm) | Formate [cytosol] + Oxalate [periplasm] ⇌ Oxalate [cytosol] + Formate [periplasm] | several | - | ACSCB3_RS36510 | -
Phosphatidate transport via ABC system (n-C12:0, periplasm) | ATP [cytosol] + H2O [cytosol] + 1,2-didodecanoyl-sn-glycerol 3-phosphate [cytosol] → ADP [cytosol] + H+ [cytosol] + Phosphate [cytosol] + 1,2-didodecanoyl-sn-glycerol 3-phosphate [periplasm] | several | - | WP_013003829.1 or WP_013005420.1 | -
Phosphatidate transport via ABC system (n-C14:0, periplasm) | ATP [cytosol] + H2O [cytosol] + 1,2-ditetradecanoyl-sn-glycerol 3-phosphate [cytosol] → ADP [cytosol] + H+ [cytosol] + Phosphate [cytosol] + 1,2-ditetradecanoyl-sn-glycerol 3-phosphate [periplasm] | several | - | WP_013003829.1 or WP_013005420.1 | -
Phosphatidate transport via ABC system (n-C14:1, periplasm) | ATP [cytosol] + H2O [cytosol] + 1,2-ditetradec-7-enoyl-sn-glycerol 3-phosphate [cytosol] → ADP [cytosol] + H+ [cytosol] + Phosphate [cytosol] + 1,2-ditetradec-7-enoyl-sn-glycerol 3-phosphate [periplasm] | several | - | WP_013003829.1 or WP_013005420.1 | -
Phosphatidate transport via ABC system (n-C16:0, periplasm) | ATP [cytosol] + H2O [cytosol] + 1,2-dihexadecanoyl-sn-glycerol 3-phosphate [cytosol] → ADP [cytosol] + H+ [cytosol] + Phosphate [cytosol] + 1,2-dihexadecanoyl-sn-glycerol 3-phosphate [periplasm] | several | - | WP_013003829.1 or WP_013005420.1 | -
Phosphatidate transport via ABC system (n-C16:1, periplasm) | ATP [cytosol] + H2O [cytosol] + 1,2-dihexadec-9-enoyl-sn-glycerol 3-phosphate [cytosol] → ADP [cytosol] + H+ [cytosol] + Phosphate [cytosol] + 1,2-dihexadec-9-enoyl-sn-glycerol 3-phosphate [periplasm] | several | - | WP_013003829.1 or WP_013005420.1 | -
Phosphatidate transport via ABC system (n-C18:0, periplasm) | ATP [cytosol] + H2O [cytosol] + 1,2-dioctadecanoyl-sn-glycerol 3-phosphate [cytosol] → ADP [cytosol] + H+ [cytosol] + Phosphate [cytosol] + 1,2-dioctadecanoyl-sn-glycerol 3-phosphate [periplasm] | several | - | WP_013003829.1 or WP_013005420.1 | -
Phosphatidate transport via ABC system (n-C18:1, periplasm) | ATP [cytosol] + H2O [cytosol] + 1,2-dioctadec-11-enoyl-sn-glycerol 3-phosphate [cytosol] → ADP [cytosol] + H+ [cytosol] + Phosphate [cytosol] + 1,2-dioctadec-11-enoyl-sn-glycerol 3-phosphate [periplasm] | several | - | WP_013003829.1 or WP_013005420.1 | -
Phenylacetic acid transport via sodium symport MSF | Sodium [periplasm] + Phenylacetic acid [periplasm] ⇌ Sodium [cytosol] + Phenylacetic acid [cytosol] | several | - | ACSCB3_RS42895 | -
Phosphatidylethanolamine transport via ABC system (n-C12:0, periplasm) | ATP [cytosol] + H2O [cytosol] + Phosphatidylethanolamine (didodecanoyl, n-C12:0) [cytosol] → ADP [cytosol] + H+ [cytosol] + Phosphate [cytosol] + Phosphatidylethanolamine (didodecanoyl, n-C12:0) [periplasm] | several | - | ACSCB3_RS38025 or WP_013003829.1 or WP_013005420.1 | -
Phosphatidylethanolamine transport via ABC system (n-C14:0, periplasm) | ATP [cytosol] + H2O [cytosol] + Phosphatidylethanolamine (ditetradecanoyl, n-C14:0) [cytosol] → ADP [cytosol] + H+ [cytosol] + Phosphate [cytosol] + Phosphatidylethanolamine (ditetradecanoyl, n-C14:0) [periplasm] | several | - | WP_013003829.1 or WP_013005420.1 | -
Phosphatidylethanolamine transport via ABC system (n-C14:1, periplasm) | ATP [cytosol] + H2O [cytosol] + Phosphatidylethanolamine (ditetradec-7-enoyl, n-C14:1) [cytosol] → ADP [cytosol] + H+ [cytosol] + Phosphate [cytosol] + Phosphatidylethanolamine (ditetradec-7-enoyl, n-C14:1) [periplasm] | several | - | WP_013003829.1 or WP_013005420.1 | -
Phosphatidylethanolamine transport via ABC system (n-C16:0, periplasm) | ATP [cytosol] + H2O [cytosol] + Phosphatidylethanolamine (dihexadecanoyl, n-C16:0) [cytosol] → ADP [cytosol] + H+ [cytosol] + Phosphate [cytosol] + Phosphatidylethanolamine (dihexadecanoyl, n-C16:0) [periplasm] | several | - | ACSCB3_RS38025 or WP_013003829.1 or WP_013005420.1 | -
Phosphatidylethanolamine transport via ABC system (n-C16:1, periplasm) | ATP [cytosol] + H2O [cytosol] + Phosphatidylethanolamine (dihexadec-9enoyl, n-C16:1) [cytosol] → ADP [cytosol] + H+ [cytosol] + Phosphate [cytosol] + Phosphatidylethanolamine (dihexadec-9enoyl, n-C16:1) [periplasm] | several | - | ACSCB3_RS38025 or WP_013003829.1 or WP_013005420.1 | -
Phosphatidylethanolamine transport via ABC system (n-C18:0, periplasm) | ATP [cytosol] + H2O [cytosol] + Phosphatidylethanolamine (dioctadecanoyl, n-C18:0) [cytosol] → ADP [cytosol] + H+ [cytosol] + Phosphate [cytosol] + Phosphatidylethanolamine (dioctadecanoyl, n-C18:0) [periplasm] | several | - | ACSCB3_RS38025 or WP_013003829.1 or WP_013005420.1 | -
Phosphatidylethanolamine transport via ABC system (n-C18:1, periplasm) | ATP [cytosol] + H2O [cytosol] + Phosphatidylethanolamine (dioctadec-11-enoyl, n-C18:1) [cytosol] → ADP [cytosol] + H+ [cytosol] + Phosphate [cytosol] + Phosphatidylethanolamine (dioctadec-11-enoyl, n-C18:1) [periplasm] | several | - | ACSCB3_RS38025 or WP_013003829.1 or WP_013005420.1 | -
Phosphatidylglycerol transport via ABC system (n-C12:0, periplasm) | ATP [cytosol] + H2O [cytosol] + Phosphatidylglycerol (didodecanoyl, n-C12:0) [cytosol] → ADP [cytosol] + H+ [cytosol] + Phosphate [cytosol] + Phosphatidylglycerol (didodecanoyl, n-C12:0) [periplasm] | several | - | WP_013003829.1 or WP_013005420.1 | -
Phosphatidylglycerol transport via ABC system (n-C14:0, periplasm) | ATP [cytosol] + H2O [cytosol] + Phosphatidylglycerol (ditetradecanoyl, n-C14:0) [cytosol] → ADP [cytosol] + H+ [cytosol] + Phosphate [cytosol] + Phosphatidylglycerol (ditetradecanoyl, n-C14:0) [periplasm] | several | - | WP_013003829.1 or WP_013005420.1 | -
Phosphatidylglycerol transport via ABC system (n-C14:1, periplasm) | ATP [cytosol] + H2O [cytosol] + Phosphatidylglycerol (ditetradec-7-enoyl, n-C14:1) [cytosol] → ADP [cytosol] + H+ [cytosol] + Phosphate [cytosol] + Phosphatidylglycerol (ditetradec-7-enoyl, n-C14:1) [periplasm] | several | - | WP_013003829.1 or WP_013005420.1 | -
Phosphatidylglycerol transport via ABC system (n-C16:0, periplasm) | ATP [cytosol] + H2O [cytosol] + Phosphatidylglycerol (dihexadecanoyl, n-C16:0) [cytosol] → ADP [cytosol] + H+ [cytosol] + Phosphate [cytosol] + Phosphatidylglycerol (dihexadecanoyl, n-C16:0) [periplasm] | several | - | WP_013003829.1 or WP_013005420.1 | -
Phosphatidylglycerol transport via ABC system (n-C16:1, periplasm) | ATP [cytosol] + H2O [cytosol] + Phosphatidylglycerol (dihexadec-9-enoyl, n-C16:1) [cytosol] → ADP [cytosol] + H+ [cytosol] + Phosphate [cytosol] + Phosphatidylglycerol (dihexadec-9-enoyl, n-C16:1) [periplasm] | several | - | WP_013003829.1 or WP_013005420.1 | -
Phosphatidylglycerol transport via ABC system (n-C18:0, periplasm) | ATP [cytosol] + H2O [cytosol] + Phosphatidylglycerol (dioctadecanoyl, n-C18:0) [cytosol] → ADP [cytosol] + H+ [cytosol] + Phosphate [cytosol] + Phosphatidylglycerol (dioctadecanoyl, n-C18:0) [periplasm] | several | - | WP_013003829.1 or WP_013005420.1 | -
Phosphatidylglycerol transport via ABC system (n-C18:1, periplasm) | ATP [cytosol] + H2O [cytosol] + Phosphatidylglycerol (dioctadec-11-enoyl, n-C18:1) [cytosol] → ADP [cytosol] + H+ [cytosol] + Phosphate [cytosol] + Phosphatidylglycerol (dioctadec-11-enoyl, n-C18:1) [periplasm] | several | - | WP_013003829.1 or WP_013005420.1 | -
Phosphatidylglycerophosphate transport via ABC system (n-C12:0, periplasm) | ATP [cytosol] + H2O [cytosol] + Phosphatidylglycerophosphate (didodecanoyl, n-C12:0) [cytosol] → ADP [cytosol] + H+ [cytosol] + Phosphate [cytosol] + Phosphatidylglycerophosphate (didodecanoyl, n-C12:0) [periplasm] | several | - | ACSCB3_RS38025 or WP_013003829.1 or WP_013005420.1 | -
Phosphatidylglycerophosphate transport via ABC system (n-C14:0, periplasm) | ATP [cytosol] + H2O [cytosol] + Phosphatidylglycerophosphate (ditetradecanoyl, n-C14:0) [cytosol] → ADP [cytosol] + H+ [cytosol] + Phosphate [cytosol] + Phosphatidylglycerophosphate (ditetradecanoyl, n-C14:0) [periplasm] | several | - | WP_013003829.1 or WP_013005420.1 | -
Phosphatidylglycerophosphate transport via ABC system (n-C14:1, periplasm) | ATP [cytosol] + H2O [cytosol] + Phosphatidylglycerophosphate (ditetradec-7-enoyl, n-C14:1) [cytosol] → ADP [cytosol] + H+ [cytosol] + Phosphate [cytosol] + Phosphatidylglycerophosphate (ditetradec-7-enoyl, n-C14:1) [periplasm] | several | - | WP_013003829.1 or WP_013005420.1 | -
Phosphatidylglycerophosphate transport via ABC system (n-C16:0, periplasm) | ATP [cytosol] + H2O [cytosol] + Phosphatidylglycerophosphate (dihexadecanoyl, n-C16:0) [cytosol] → ADP [cytosol] + H+ [cytosol] + Phosphate [cytosol] + Phosphatidylglycerophosphate (dihexadecanoyl, n-C16:0) [periplasm] | several | - | ACSCB3_RS38025 or WP_013003829.1 or WP_013005420.1 | -
Phosphatidylglycerophosphate transport via ABC system (n-C16:1, periplasm) | ATP [cytosol] + H2O [cytosol] + Phosphatidylglycerophosphate (dihexadec-9-enoyl, n-C16:1) [cytosol] → ADP [cytosol] + H+ [cytosol] + Phosphate [cytosol] + Phosphatidylglycerophosphate (dihexadec-9-enoyl, n-C16:1) [periplasm] | several | - | ACSCB3_RS38025 or WP_013003829.1 or WP_013005420.1 | -
Phosphatidylglycerophosphate transport via ABC system (n-C18:0, periplasm) | ATP [cytosol] + H2O [cytosol] + Phosphatidylglycerophosphate (dioctadecanoyl, n-C18:0) [cytosol] → ADP [cytosol] + H+ [cytosol] + Phosphate [cytosol] + Phosphatidylglycerophosphate (dioctadecanoyl, n-C18:0) [periplasm] | several | - | ACSCB3_RS38025 or WP_013003829.1 or WP_013005420.1 | -
Phosphatidylglycerophosphate transport via ABC system (n-C18:1, periplasm) | ATP [cytosol] + H2O [cytosol] + Phosphatidylglycerophosphate (dioctadec-11-enoyl, n-C18:1) [cytosol] → ADP [cytosol] + H+ [cytosol] + Phosphate [cytosol] + Phosphatidylglycerophosphate (dioctadec-11-enoyl, n-C18:1) [periplasm] | several | - | ACSCB3_RS38025 or WP_013003829.1 or WP_013005420.1 | -
Protoheme transport via ABC system (periplasm) | ATP [cytosol] + H2O [cytosol] + Protoheme [cytosol] → ADP [cytosol] + H+ [cytosol] + Phosphate [cytosol] + Protoheme [periplasm] | several | 3.6.3.41 | - | -
Inorganic diphosphatase (one proton translocation) (periplasm) | H2O [cytosol] + Diphosphate [cytosol] → 2 Phosphate [cytosol] + H+ [periplasm] | several | 3.6.1.1 | ACSCB3_RS25090 | -
H+/Propionate symporter (periplasm) | H+ [periplasm] + Propionate (n-C3:0) [periplasm] → H+ [cytosol] + Propionate (n-C3:0) [cytosol] | several | - | ACSCB3_RS06445 | -
Na+/Propionate symporter (periplasm) | Sodium [periplasm] + Propionate (n-C3:0) [periplasm] → Sodium [cytosol] + Propionate (n-C3:0) [cytosol] | several | - | ACSCB3_RS06445 | -
L-Prolinylglycine (Pro-Gly) transport via ABC system (periplasm) | ATP [cytosol] + H2O [cytosol] + L-Prolinylglycine [periplasm] → ADP [cytosol] + H+ [cytosol] + Phosphate [cytosol] + L-Prolinylglycine [cytosol] | several | - | (ACSCB3_RS31575 and ACSCB3_RS29755 and ACSCB3_RS29750 and ACSCB3_RS29730 and ACSCB3_RS02090) or (ACSCB3_RS29755 and ACSCB3_RS29750 and ACSCB3_RS29740 and ACSCB3_RS29730 and ACSCB3_RS27720) or (ACSCB3_RS29755 and ACSCB3_RS29740 and ACSCB3_RS29730 and ACSCB3_RS29705 and ACSCB3_RS02090) or (ACSCB3_RS29750 and ACSCB3_RS29740 and ACSCB3_RS29730 and ACSCB3_RS27720 and WP_086022941.1) | -
L-proline reversible transport via proton symport (periplasm) | H+ [periplasm] + L-Proline [periplasm] ⇌ H+ [cytosol] + L-Proline [cytosol] | several | - | ACSCB3_RS08060 | -
Putrescine transport via ABC system (periplasm) | ATP [cytosol] + H2O [cytosol] + Putrescine [periplasm] → ADP [cytosol] + H+ [cytosol] + Phosphate [cytosol] + Putrescine [cytosol] | several | 3.6.3.31 | WP_041671212.1 or (ACSCB3_RS32425 and WP_013000366.1 and ACSCB3_RS32415 and WP_013000368.1) or (ACSCB3_RS32425 and WP_013000366.1 and WP_013000368.1 and WP_013005057.1) or (ACSCB3_RS04735 and WP_013005511.1 and WP_041671212.1 and WP_078580261.1) | -
Putrescine transport in via proton symport | H+ [periplasm] + Putrescine [periplasm] → H+ [cytosol] + Putrescine [cytosol] | several | - | ACSCB3_RS08450 | -
P XYLtpp | P-methyltoluene [periplasm] ⇌ P-methyltoluene [cytosol] | several | - | - | -
Pyruvate transport via sodium symport | Sodium [periplasm] + Pyruvate [periplasm] → Sodium [cytosol] + Pyruvate [cytosol] | several | - | ACSCB3_RS06445 | -
D-ribose transport via ABC system (periplasm) | ATP [cytosol] + H2O [cytosol] + D-Ribose [periplasm] → ADP [cytosol] + H+ [cytosol] + Phosphate [cytosol] + D-Ribose [cytosol] | several | 3.6.3.17 | ACSCB3_RS36550 or (WP_013003963.1 and WP_013003964.1 and ACSCB3_RS14485) or (ACSCB3_RS41315 and ACSCB3_RS39310 and rbsD and WP_013006259.1) or (WP_012998854.1 and ACSCB3_RS39310 and rbsD and WP_078580353.1) or (WP_012998854.1 and ACSCB3_RS39310 and WP_041670981.1 and WP_078580353.1) or (WP_013003963.1 and WP_013003964.1 and ACSCB3_RS14485 and yjfF) or (WP_013003964.1 and WP_037723175.1 and ACSCB3_RS14485 and yjfF) | -
Salmochelin S4 transport via ABC system periplasm | ATP [cytosol] + H2O [cytosol] + Salmochelin-S4 [cytosol] → ADP [cytosol] + H+ [cytosol] + Phosphate [cytosol] + Salmochelin-S4 [periplasm] | several | - | WP_041669735.1 | -
Salicin transport via PEPPyr  periplasm | Phosphoenolpyruvate [cytosol] + Salicin [periplasm] → Pyruvate [cytosol] + Salicin 6-phosphate [cytosol] | several | - | - | -
Shikimate transport in via proton symport (periplasm) | H+ [periplasm] + Shikimate [periplasm] → H+ [cytosol] + Shikimate [cytosol] | several | - | ACSCB3_RS18605 | -
Succinate transport via proton symport (2 H) (periplasm) | 2 H+ [periplasm] + Succinate [periplasm] → 2 H+ [cytosol] + Succinate [cytosol] | several | - | ACSCB3_RS05225 | -
Sulfoacetate transport via ABC system (periplasm) | ATP [cytosol] + H2O [cytosol] + Sulfoacetate [periplasm] → ADP [cytosol] + H+ [cytosol] + Phosphate [cytosol] + Sulfoacetate [cytosol] | several | - | (ACSCB3_RS35035 and WP_012999829.1 and ACSCB3_RS35030) or (WP_013001501.1 and ACSCB3_RS15990 and ACSCB3_RS15980) or (ACSCB3_RS15990 and ACSCB3_RS15980 and ACSCB3_RS37220) or (ACSCB3_RS15990 and ACSCB3_RS15980 and WP_041669750.1) | -
D Tartrate facilitated transport periplasm | D-tartrate [periplasm] ⇌ D-tartrate [cytosol] | several | - | - | -
Taurine transport via ABC system (periplasm) | ATP [cytosol] + H2O [cytosol] + Taurine [periplasm] → ADP [cytosol] + H+ [cytosol] + Phosphate [cytosol] + Taurine [cytosol] | several | 3.6.3.36 | (ACSCB3_RS37230 and WP_013001502.1 and ACSCB3_RS37220) or (ACSCB3_RS37230 and ACSCB3_RS15990 and WP_041669750.1) or (ACSCB3_RS35035 and WP_012999829.1 and ACSCB3_RS35030) | -
Thymidine transport in via proton symport (periplasm) | H+ [periplasm] + Thymidine [periplasm] ⇌ H+ [cytosol] + Thymidine [cytosol] | several | - | - | -
UHBZ1t LPAREN pp RPAREN | H+ [periplasm] + 4-Hydroxybenzoate [periplasm] ⇌ 4-Hydroxybenzoate [cytosol] + H+ [cytosol] | several | - | ACSCB3_RS07940 | -
Uridine transport in via proton symport (periplasm) | H+ [periplasm] + Uridine [periplasm] ⇌ H+ [cytosol] + Uridine [cytosol] | several | - | - | -
Vanillinproton symport transport | H+ [periplasm] + Vanillin [periplasm] ⇌ H+ [cytosol] + Vanillin [cytosol] | several | - | - | -
L-arabinose transport via proton symport (periplasm) | L-Arabinose [periplasm] + H+ [periplasm] ⇌ L-Arabinose [cytosol] + H+ [cytosol] | several | - | - | -
L-arabinose transport via proton antiport (periplasm) | L-Arabinose [cytosol] + H+ [periplasm] → H+ [cytosol] + L-Arabinose [periplasm] | several | - | WP_013002274.1 | -
L-arginine transport via ABC system (periplasm) | ATP [cytosol] + H2O [cytosol] + L-Arginine [periplasm] → ADP [cytosol] + L-Arginine [cytosol] + H+ [cytosol] + Phosphate [cytosol] | several | 3.6.3.21 | ACSCB3_RS37065 and ACSCB3_RS30475 | -
Arginine/agmatine antiport (periplasm) | Agmatine [cytosol] + L-Arginine [periplasm] ⇌ L-Arginine [cytosol] + Agmatine [periplasm] | several | - | WP_012999804.1 | -
L-arginine transport out via proton antiport (cytoplasm to periplasm) | L-Arginine [cytosol] + H+ [periplasm] → H+ [cytosol] + L-Arginine [periplasm] | several | - | WP_037728790.1 | -
L-cysteine uptake via ABC system (periplasm) | ATP [cytosol] + H2O [cytosol] + L-Cysteine [periplasm] → ADP [cytosol] + L-Cysteine [cytosol] + H+ [cytosol] + Phosphate [cytosol] | several | 3.6.3.21 | WP_012999141.1 and ACSCB3_RS37065 and ACSCB3_RS11080 | -
L-cysteine export via facilitated transport | L-Cysteine [cytosol] → L-Cysteine [periplasm] | several | - | WP_013004798.1 | -
Glutathione export via ABC system (cytoplasm to periplasm) | ATP [cytosol] + Reduced glutathione [cytosol] + H2O [cytosol] → ADP [cytosol] + H+ [cytosol] + Phosphate [cytosol] + Reduced glutathione [periplasm] | several | - | ACSCB3_RS31335 | -
Reduced glutathione via ABC system (periplasm) | ATP [cytosol] + H2O [cytosol] + Reduced glutathione [periplasm] → ADP [cytosol] + Reduced glutathione [cytosol] + H+ [cytosol] + Phosphate [cytosol] | several | - | (WP_012998458.1 and WP_012998461.1 and ACSCB3_RS31565 and ACSCB3_RS29740) or (WP_012998458.1 and WP_012998461.1 and ACSCB3_RS31565 and ACSCB3_RS29720) or (WP_012998458.1 and WP_012999296.1 and ACSCB3_RS31565 and ACSCB3_RS29720) | -
L-lysine transport via ABC system (periplasm) | ATP [cytosol] + H2O [cytosol] + L-Lysine [periplasm] → ADP [cytosol] + H+ [cytosol] + L-Lysine [cytosol] + Phosphate [cytosol] | several | 3.6.3.21 | ACSCB3_RS37065 and ACSCB3_RS30475 | -
L-lysine transport out via proton antiport (cytoplasm to periplasm) | L-Lysine [cytosol] + H+ [periplasm] → H+ [cytosol] + L-Lysine [periplasm] | several | - | WP_012998055.1 or WP_037728790.1 | -
Melibiose transport in via symport (periplasm) | H+ [periplasm] + Melibiose [periplasm] → H+ [cytosol] + Melibiose [cytosol] | several | - | - | -
Melibiose transport in via antiport (periplasm) | Melibiose [cytosol] + H+ [periplasm] → H+ [cytosol] + Melibiose [periplasm] | several | - | WP_013002274.1 | -
Spermidine transport via ABC system (periplasm) | ATP [cytosol] + H2O [cytosol] + Spermidine [periplasm] → ADP [cytosol] + H+ [cytosol] + Phosphate [cytosol] + Spermidine [cytosol] | several | 3.6.3.31 | (ACSCB3_RS32425 and WP_013000366.1 and ACSCB3_RS32415 and WP_013000368.1) or (ACSCB3_RS32425 and WP_013000366.1 and WP_013000368.1 and WP_013005057.1) or (ACSCB3_RS04735 and WP_013005511.1 and WP_041671212.1 and WP_078580261.1) | -
Spermidine transport out via proton antiport (periplasm) | Spermidine [cytosol] + H+ [periplasm] → H+ [cytosol] + Spermidine [periplasm] | several | - | ACSCB3_RS11415 | -
L-threonine efflux transport via proton antiport (periplasm) | L-Threonine [cytosol] + H+ [periplasm] → H+ [cytosol] + L-Threonine [periplasm] | several | - | WP_037722802.1 | -
L-threonine reversible transport via proton symport (periplasm) | H+ [periplasm] + L-Threonine [periplasm] ⇌ H+ [cytosol] + L-Threonine [cytosol] | several | - | - | -

Subsystem: Transport, Inner Membrane